Pathway: Vascular smooth muscle contraction - Serinus canaria (common canary)
KEGG pathway scan04270
Organism: Serinus canaria (common canary) (Eukaryotes > Animals > Birds > Passeriformes)
The steps and any description are KEGG's general ones. This genome's genes are matched to them by orthology.
Class: Organismal Systems > Circulatory system

Interactions and regulation (reference wiring, genes placed by orthology):
Calcium cation activates CALML4 group (CALML4, CALM2, CALM1, 103822470 [CALM]).
CALML4 group activates MYLK group (MYLK, MYLK3, MYLK4, MYLK2, 103821775 [MYLK]).
MYLK group activates MYL9 by phosphorylation.
AGT activates AGTR1.
AGTR1 activates GNA11/103823251 [GNAQ]/103824735 [GNAQ] and GNA12/GNA13.
GNA11/103823251 [GNAQ]/103824735 [GNAQ] activates PLA2G10 group (PLA2G10, PLA2G1B, PLA2G3, PROCA1, PLA2G12B, PLA2G12A, PLA2G4A, PLA2G4F, PLA2G4B, PLA2G6, 103824340 [PLA2G], 103824355 [PLA2G], 103824356 [PLA2G], 103827085 [PLA2G], 115484461 [PLA2G], 103826647 [PLA2G4], 103826648 [PLA2G4], 103826650 [PLA2G4], 103826977 [PLA2G4], 103826978 [PLA2G4], 103826979 [PLA2G4], 103826981 [PLA2G4]) and PLCB4/PLCB1/PLCB2.
PLA2G10 group activates Arachidonate.
PLCB4/PLCB1/PLCB2 activates D-myo-Inositol 1,4,5-trisphosphate and Diacylglycerol.
D-myo-Inositol 1,4,5-trisphosphate activates ITPR1/ITPR2/ITPR3.
Diacylglycerol activates PRKCA group (PRKCA, PRKCB, PRKCD, PRKCE, PRKCH, PRKCQ).
PRKCA group activates BRAF/RAF1.
BRAF/RAF1 activates MAP2K1/MAP2K2 by phosphorylation.
MAP2K1/MAP2K2 activates MAPK1 by phosphorylation.
MAPK1 activates CALD1 by phosphorylation.
GNA12/GNA13 activates AVPR1A/AVPR1B and ARHGEF12/ARHGEF11.
AVPR1A/AVPR1B activates GNA11/103823251 [GNAQ]/103824735 [GNAQ].
ARHGEF12/ARHGEF11 activates RHOA.
RHOA activates ROCK1/ROCK2.
ROCK1/ROCK2 inhibits PPP1CB group (PPP1CB, PPP1CC, PPP1CA, PPP1R12A, PPP1R12B).
PPP1CB group inhibits MYL9 by dephosphorylation.
L-Noradrenaline activates ADRA1A/ADRA1B/ADRA1D.
ADRA1A/ADRA1B/ADRA1D activates GNA11/103823251 [GNAQ]/103824735 [GNAQ] and GNA12/GNA13.
20-HETE inhibits KCNMA1 group (KCNMA1, KCNMB4, 103823773 [KCNMB1], 103815302 [KCNMB2]).
The complex of MYL9 + MYH9/MYH11/MYH10 binds ACTA2.
EDN1/EDN3/103822562 [EDN2] activates EDNRA.
EDNRA activates GNA11/103823251 [GNAQ]/103824735 [GNAQ] and GNA12/GNA13.
103823121 [AVP] activates AVPR1A/AVPR1B.
Adenosine activates ADORA2A/ADORA2B.
ADORA2A/ADORA2B activates GNAS.
GNAS activates ADCY1 group (ADCY1, ADCY2, ADCY5, ADCY6, ADCY7, ADCY8, ADCY9).
ADCY1 group activates 3',5'-Cyclic AMP.
3',5'-Cyclic AMP activates PRKACB.
PRKACB activates KCNMA1 group.
PRKACB inhibits MYLK group and ITPR1/ITPR2/ITPR3.
CALCB activates RAMP2/RAMP3.
RAMP2/RAMP3 activates GNAS.
ADM activates RAMP2/RAMP3.
14,15-EET/11,12-EET/8,9-EET activates KCNMA1 group.
The complex of MYH9/MYH11/MYH10 + MYL9 dissociates from ACTA2.
NPPC/103820845 [NPPC] activates 103821848 [NPR2]/103822923 [NPR2].
Nitric oxide activates GUCY1A2 group (GUCY1A2, GUCY1A1, GUCY1B1, 103815438 [GUCY1B]).
GUCY1A2 group activates 3',5'-Cyclic GMP.
3',5'-Cyclic GMP activates PRKG1.
PRKG1 activates KCNMA1 group and PPP1CB group.
PRKG1 activates IRAG1 by phosphorylation.
IRAG1 inhibits ITPR1/ITPR2/ITPR3.

Genes:
MYLK (103814310): myosin light chain kinase, smooth muscle isoform X2 [K00907; EC 2.7.11.18]
MYLK3 (103816608): myosin light chain kinase 3 isoform X1 [K00907; EC 2.7.11.18]
MYLK4 (103818174): myosin light chain kinase family member 4 [K00907; EC 2.7.11.18]
MYLK2 (103818839): myosin light chain kinase 2, skeletal/cardiac muscle [K00907; EC 2.7.11.18]
103821775: myosin-light-chain kinase [K00907; EC 2.7.11.18]
PLA2G10 (103817906): group 10 secretory phospholipase A2 [K01047; EC 3.1.1.4]
PLA2G1B (103818042): phospholipase A2 isoform X2 [K01047; EC 3.1.1.4]
PLA2G3 (103818205): group 3 secretory phospholipase A2 [K01047; EC 3.1.1.4]
PROCA1 (103820293): protein PROCA1 [K01047; EC 3.1.1.4]
PLA2G12B (103823709): group XIIB secretory phospholipase A2-like protein [K01047; EC 3.1.1.4]
103824340: phospholipase A2, membrane associated-like isoform X2 [K01047; EC 3.1.1.4]
103824355: basic phospholipase A2 Ceg-N6-like [K01047; EC 3.1.1.4]
103824356: basic phospholipase A2 caudoxin [K01047; EC 3.1.1.4]
PLA2G12A (103826002): group XIIA secretory phospholipase A2 [K01047; EC 3.1.1.4]
103827085: phospholipase A2-like [K01047; EC 3.1.1.4]
115484461: phospholipase A2, membrane associated-like [K01047; EC 3.1.1.4]
CALML4 (103816252): calmodulin-like protein 4 isoform X1 [K02183]
CALM2 (103817225): calmodulin-2 [K02183]
103822470: calmodulin, striated muscle [K02183]
CALM1 (103826480): calmodulin-1 [K02183]
PRKCA (103819765): protein kinase C alpha type isoform X3 [K02677; EC 2.7.11.13]
ADRA1A (103822708): alpha-1A adrenergic receptor [K04135]
ADRA1B (103817536): alpha-1B adrenergic receptor [K04136]
ADRA1D (103823103): alpha-1D adrenergic receptor [K04137]
AGTR1 (103815406): type-1 angiotensin II receptor [K04166]
EDNRA (103826077): endothelin-1 receptor [K04197]
AVPR1A (103820393): vasopressin V1a receptor [K04226]
AVPR1B (103822318): vasopressin V1b receptor [K04227]
ADORA2A (103818244): adenosine receptor A2a [K04266]
ADORA2B (103820144): adenosine receptor A2b [K04267]
PRKACB (103814927): cAMP-dependent protein kinase catalytic subunit beta isoform X1 [K04345; EC 2.7.11.11]
GNA12 (103817628): LOW QUALITY PROTEIN: guanine nucleotide-binding protein subunit alpha-12 [K04346]
BRAF (103819614): serine/threonine-protein kinase B-raf isoform X1 [K04365; EC 2.7.11.1]
RAF1 (103816934): RAF proto-oncogene serine/threonine-protein kinase isoform X1 [K04366; EC 2.7.11.1]
MAP2K1 (103816115): dual specificity mitogen-activated protein kinase kinase 1 [K04368; EC 2.7.12.2]
MAP2K2 (103824555): dual specificity mitogen-activated protein kinase kinase 2 [K04369; EC 2.7.12.2]
MAPK1 (103818074): mitogen-activated protein kinase 1 [K04371; EC 2.7.11.24]
RHOA (103816985): transforming protein RhoA [K04513]
ROCK1 (103826969): rho-associated protein kinase 1 [K04514; EC 2.7.11.39]
GNAS (103818880): guanine nucleotide-binding protein G(s) subunit alpha isoform X1 [K04632]
103823251: guanine nucleotide-binding protein G(q) subunit alpha [K04634]
103824735: guanine nucleotide-binding protein G(q) subunit alpha-like [K04634]
GNA11 (103821936): guanine nucleotide-binding protein subunit alpha-11 [K04635]
GNA13 (103819970): guanine nucleotide-binding protein subunit alpha-13 [K04639]
CACNA1C (103820462): voltage-dependent L-type calcium channel subunit alpha-1C isoform X1 [K04850]
CACNA1D (103816992): voltage-dependent L-type calcium channel subunit alpha-1D [K04851]
CACNA1S (103822432): voltage-dependent L-type calcium channel subunit alpha-1S isoform X1 [K04857]
KCNMA1 (103814013): calcium-activated potassium channel subunit alpha-1 isoform X12 [K04936]
103823773: putative calcium-activated potassium channel subunit beta [K04937]
103815302: calcium-activated potassium channel subunit beta-2 isoform X4 [K04938]
KCNMB4 (103813674): calcium-activated potassium channel subunit beta-4 [K04941]
ITPR1 (103823703): LOW QUALITY PROTEIN: inositol 1,4,5-trisphosphate receptor type 1 [K04958]
ITPR2 (103819592): inositol 1,4,5-trisphosphate receptor type 2 isoform X1 [K04959]
ITPR3 (103823305): inositol 1,4,5-trisphosphate receptor type 3 isoform X1 [K04960]
EDN3 (108962474): endothelin-3 [K05227]
103823121: arginine vasopressin [K05242]
PLCB4 (103819233): 1-phosphatidylinositol 4,5-bisphosphate phosphodiesterase beta-4 isoform X1 [K05858; EC 3.1.4.11]
PLCB1 (103819309): 1-phosphatidylinositol 4,5-bisphosphate phosphodiesterase beta-1 isoform X1 [K05858; EC 3.1.4.11]
PLCB2 (103822183): 1-phosphatidylinositol 4,5-bisphosphate phosphodiesterase beta-2 isoform X1 [K05858; EC 3.1.4.11]
PRKCD (103816971): protein kinase C delta type isoform X1 [K06068; EC 2.7.11.13]
PPP1CB (103817249): serine/threonine-protein phosphatase PP1-beta catalytic subunit [K06269; EC 3.1.3.16]
PPP1CC (103818147): serine/threonine-protein phosphatase PP1-gamma catalytic subunit [K06269; EC 3.1.3.16]
PPP1CA (103822255): serine/threonine-protein phosphatase PP1-alpha catalytic subunit [K06269; EC 3.1.3.16]
PPP1R12A (103813426): protein phosphatase 1 regulatory subunit 12A isoform X1 [K06270]
PRKG1 (103823826): cGMP-dependent protein kinase 1 [K07376; EC 2.7.11.12]
ARHGEF12 (103823048): rho guanine nucleotide exchange factor 12 isoform X4 [K07532]
ADCY1 (103819377): adenylate cyclase type 1 [K08041; EC 4.6.1.1]
ADCY2 (103815408): adenylate cyclase type 2 [K08042; EC 4.6.1.1]
ADCY5 (103814312): adenylate cyclase type 5 [K08045; EC 4.6.1.1]
ADCY6 (103824610): LOW QUALITY PROTEIN: adenylate cyclase type 6 [K08046; EC 4.6.1.1]
ADCY7 (103816806): adenylate cyclase type 7 [K08047; EC 4.6.1.1]
ADCY8 (103816719): adenylate cyclase type 8 isoform X2 [K08048; EC 4.6.1.1]
ADCY9 (103817765): adenylate cyclase type 9 isoform X1 [K08049; EC 4.6.1.1]
RAMP2 (103821571): receptor activity modifying protein 2 [K08448]
RAMP3 (103819378): receptor activity modifying protein 3 [K08449]
AGT (103818499): angiotensinogen isoform X3 [K09821]
MYH9 (103813216): myosin-9 [K10352]
MYH11 (103817704): myosin-11 isoform X1 [K10352]
MYH10 (103819902): myosin-10 [K10352]
ACTA2 (103813933): actin, aortic smooth muscle [K12313]
GUCY1A2 (103812526): guanylate cyclase soluble subunit alpha-2 [K12318; EC 4.6.1.2]
GUCY1A1 (103825957): guanylate cyclase soluble subunit alpha-1 [K12318; EC 4.6.1.2]
103815438: guanylate cyclase soluble subunit beta [K12319; EC 4.6.1.2]
GUCY1B1 (103825956): guanylate cyclase soluble subunit beta-1 [K12319; EC 4.6.1.2]
103821848: atrial natriuretic peptide receptor 2 [K12324; EC 4.6.1.2]
103822923: atrial natriuretic peptide receptor 2 [K12324; EC 4.6.1.2]
CALD1 (103820478): caldesmon isoform X1 [K12327]
PPP1R12B (103822442): protein phosphatase 1 regulatory subunit 12B isoform X12 [K12329]
ARHGEF11 (115484383): Rho guanine nucleotide exchange factor 11 [K12331]
CALCB (103826786): calcitonin [K12332]
ADM (103827040): adrenomedullin [K12333]
103820846: natriuretic peptide A [K12334]
103820845: natriuretic peptide C [K12336]
NPPC (108961870): natriuretic peptide C [K12336]
IRAG1 (103826806): inositol 1,4,5-triphosphate receptor-associated 1 [K12337]
MYL9 (103823660): myosin regulatory light polypeptide 9 [K12755]
PLA2G4A (103814801): cytosolic phospholipase A2 isoform X1 [K16342; EC 3.1.1.4]
PLA2G4F (103826646): cytosolic phospholipase A2 zeta isoform X1 [K16342; EC 3.1.1.4]
103826647: cytosolic phospholipase A2 [K16342; EC 3.1.1.4]
103826648: cytosolic phospholipase A2 [K16342; EC 3.1.1.4]
103826650: cytosolic phospholipase A2 [K16342; EC 3.1.1.4]
103826977: cytosolic phospholipase A2 [K16342; EC 3.1.1.4]
103826978: cytosolic phospholipase A2 [K16342; EC 3.1.1.4]
103826979: cytosolic phospholipase A2 [K16342; EC 3.1.1.4]
103826981: cytosolic phospholipase A2 [K16342; EC 3.1.1.4]
PLA2G4B (103826983): cytosolic phospholipase A2 [K16342; EC 3.1.1.4]
PLA2G6 (103813604): 85/88 kDa calcium-independent phospholipase A2 [K16343; EC 3.1.1.4]
EDN1 (103815071): endothelin-1 [K16366]
103822562: endothelin-2 [K16367]
ROCK2 (103820586): rho-associated protein kinase 2 isoform X3 [K17388; EC 2.7.11.39]
PRKCE (103817167): protein kinase C epsilon type [K18050; EC 2.7.11.13]
PRKCH (103826856): protein kinase C eta type [K18051; EC 2.7.11.13]
PRKCQ (103822473): protein kinase C theta type [K18052; EC 2.7.11.13]
PRKCB (103817801): protein kinase C beta type [K19662; EC 2.7.11.13]
